Organism: Brevibacillus panacihumi W25. Proteins placed by automatic annotation (unreviewed entries).

Sub-pathway: sirohydrochlorin from precorrin-2
Step 1 of 1: precorrin-2 dehydrogenase (EC 1.3.1.76). Genes: T458_09885 (V6M976)
  precorrin-2 + NAD(+) = sirohydrochlorin + NADH + 2 H(+) [RHEA:15613]

Pathway: siroheme biosynthesis (porphyrin-containing compound metabolism) in Brevibacillus panacihumi W25.
